Menaquinone biosynthesis in Anopheles melas

Class: Quinol/quinone metabolism. Proteins placed by automatic annotation (unreviewed entries).

Other members. Genes: AMEC020164 (A0A182UGV4)
